Glycolysis in Leadbetterella byssophila DSM 17132

Genome GCF_000166395.1 (Bacteroidota); 10 of 18 orthologous groups present.

- Pgi, Glucose-6-phosphate isomerase (COG0166; EC 5.3.1.9): LBYS_RS16905 (WP_013410060.1, 550 aa)
  alpha-D-glucose 6-phosphate = beta-D-fructose 6-phosphate
- PfkA, 6-phosphofructokinase, ATP- or PPi-dependent (COG0205; EC 2.7.1.11;EC 2.7.1.90): LBYS_RS07555 (WP_013408278.1, 325 aa)
  beta-D-fructose 6-phosphate + ATP = beta-D-fructose 1,6-bisphosphate + ADP + H(+); beta-D-fructose 6-phosphate + diphosphate = beta-D-fructose 1,6-bisphosphate + phosphate + H(+)
- RbsK, 6-phosphofructokinase, ribokinase family (COG0524; EC 2.7.1.11): LBYS_RS00080 (WP_013406868.1, 334 aa), LBYS_RS01840 (WP_222836526.1, 301 aa), LBYS_RS08060 (WP_013408374.1, 334 aa), LBYS_RS10645 (WP_013408884.1, 312 aa)
  beta-D-fructose 6-phosphate + ATP = beta-D-fructose 1,6-bisphosphate + ADP + H(+)
- Fba, Fructose bisphosphate aldolase, class II (COG0191; EC 4.1.2.13): LBYS_RS00070 (WP_013406866.1, 312 aa), LBYS_RS15040 (WP_013409704.1, 360 aa)
  beta-D-fructose 1,6-bisphosphate = D-glyceraldehyde 3-phosphate + dihydroxyacetone phosphate
- TpiA, Triosephosphate isomerase (COG0149; EC 5.3.1.1): LBYS_RS10245 (WP_013408805.1, 255 aa)
  D-glyceraldehyde 3-phosphate = dihydroxyacetone phosphate
- GapA, Glyceraldehyde-3-phosphate dehydrogenase (COG0057; EC 1.2.1.12): LBYS_RS04570 (WP_013407715.1, 337 aa)
  D-glyceraldehyde 3-phosphate + phosphate + NAD(+) = (2R)-3-phospho-glyceroyl phosphate + NADH + H(+)
- Pgk, 3-phosphoglycerate kinase (COG0126; EC 2.7.2.3): LBYS_RS15100 (WP_013409715.1, 396 aa)
  (2R)-3-phosphoglycerate + ATP = (2R)-3-phospho-glyceroyl phosphate + ADP
- GpmI, Phosphoglycerate mutase, BPG-independent (COG0696; EC 5.4.2.12): LBYS_RS08325 (WP_041824415.1, 512 aa)
  (2R)-2-phosphoglycerate = (2R)-3-phosphoglycerate
- Eno, Enolase (COG0148; EC 4.2.1.11): LBYS_RS03025 (WP_013407427.1, 425 aa)
  (2R)-2-phosphoglycerate = phosphoenolpyruvate + H2O
- PykF, Pyruvate kinase (COG0469; EC 2.7.1.40): LBYS_RS10080 (WP_013408770.1, 485 aa)
  pyruvate + ATP = phosphoenolpyruvate + ADP + H(+)
Not found in this genome: Glk (COG0837), Hxk (COG5026), OxdD (COG2140), Pfk2 (COG4809), Fba1 (COG3588), FbaB (COG1830), GpmA (COG0588), ApgM (COG3635)
